Organism: Rattus norvegicus (translated from human by orthology)
Modification: phosphorylation

Substrates and sites (the sources may list a subunit or partner of the modifying enzyme):
[this protein]: Ser137 [KEA; PMID 12138090, 9016777]; Ser168 [KEA; PMID 12138090, 9016777]

Enzyme: Rpl10
Protein name: Large ribosomal subunit protein uL16